Pathway: Glycolysis / Gluconeogenesis - Paralichthys olivaceus (Japanese flounder)
KEGG pathway pov00010
Organism: Paralichthys olivaceus (Japanese flounder) (Eukaryotes > Animals > Fishes > other Teleostei)
The steps and any description are KEGG's general ones. This genome's genes are matched to them by orthology.
Class: Metabolism > Carbohydrate metabolism

Glycolysis is the process of converting glucose into pyruvate and generating small amounts of ATP (energy) and NADH (reducing power). It is a central pathway that produces important precursor metabolites: six-carbon compounds of glucose-6P and fructose-6P and three-carbon compounds of glycerone-P, glyceraldehyde-3P, glycerate-3P, phosphoenolpyruvate, and pyruvate. Acetyl-CoA, another important precursor metabolite, is produced by oxidative decarboxylation of pyruvate. When the enzyme genes of this pathway are examined in completely sequenced genomes, the reaction steps of three-carbon compounds from glycerone-P to pyruvate form a conserved core module, which is found in almost all organisms and which sometimes contains operon structures in bacterial genomes. Gluconeogenesis is a synthesis pathway of glucose from noncarbohydrate precursors. It is essentially a reversal of glycolysis with minor variations of alternative paths.

## Glycolysis (Embden-Meyerhof pathway), glucose => pyruvate (module M00001, complete in this genome)
(1) alpha-D-Glucose => alpha-D-Glucose 6-phosphate. ATP + alpha-D-Glucose <=> ADP + alpha-D-Glucose 6-phosphate (R01786, EC 2.7.1.1, 2.7.1.2). Catalysed by hexokinase: 109641845, 109631051, hk2 (109633656), hk1 (109636855), 109644131, 109636918; glucokinase: gck (109637065). Alternatively: alpha-D-Glucose + ADP <=> alpha-D-Glucose 6-phosphate + AMP (R09085, EC 2.7.1.147). Catalysed by ADP-dependent glucokinase: adpgk (109624554), adpgk2 (109625024).
(2) alpha-D-Glucose 6-phosphate <=> D-Fructose 6-phosphate (R13199, EC 5.3.1.9). Catalysed by glucose-6-phosphate isomerase: gpia (109647680), gpib (109624733).
(3) D-Fructose 6-phosphate => D-Fructose 1,6-bisphosphate. ATP + D-Fructose 6-phosphate <=> ADP + D-Fructose 1,6-bisphosphate (R00756, EC 2.7.1.11). Catalysed by 6-phosphofructokinase 1: 109642881, pfkla (109631355), pfkmb (109629163), pfkpa (109629761), pfkma (109630473).
(4) D-Fructose 1,6-bisphosphate <=> Glycerone phosphate + D-Glyceraldehyde 3-phosphate (R01068, EC 4.1.2.13). Catalysed by fructose-bisphosphate aldolase, class I: 109640386, aldob (109628360), aldoca (109630115), aldocb (109628536), 109644069.
(5) Glycerone phosphate <=> D-Glyceraldehyde 3-phosphate. D-Glyceraldehyde 3-phosphate <=> Glycerone phosphate (R01015, EC 5.3.1.1). Catalysed by triosephosphate isomerase (TIM): 109641592, tpi1b (109633324).
(6) D-Glyceraldehyde 3-phosphate <=> 3-Phospho-D-glyceroyl phosphate. D-Glyceraldehyde 3-phosphate + Orthophosphate + NAD+ <=> 3-Phospho-D-glyceroyl phosphate + NADH + H+ (R01061, EC 1.2.1.12). Catalysed by glyceraldehyde 3-phosphate dehydrogenase (phosphorylating): 109645472, gapdh (109633308), 109648140; glyceraldehyde-3-phosphate dehydrogenase (phosphorylating), spermatogenic: gapdhs (109632216).
(7) 3-Phospho-D-glyceroyl phosphate <=> 3-Phospho-D-glycerate. ATP + 3-Phospho-D-glycerate <=> ADP + 3-Phospho-D-glyceroyl phosphate (R01512, EC 2.7.2.3). Catalysed by phosphoglycerate kinase: pgk1 (109628747).
(8) 3-Phospho-D-glycerate <=> 2-Phospho-D-glycerate. 2-Phospho-D-glycerate <=> 3-Phospho-D-glycerate (R01518, EC 5.4.2.11). Catalysed by 2,3-bisphosphoglycerate-dependent phosphoglycerate mutase: pgam1b (109642488), 109630772, pgam2 (109625955); bisphosphoglycerate/phosphoglycerate mutase: bpgm (109623942).
(9) 2-Phospho-D-glycerate <=> Phosphoenolpyruvate. 2-Phospho-D-glycerate <=> Phosphoenolpyruvate + H2O (R00658, EC 4.2.1.11). Catalysed by enolase 1/2/3: 109641590, eno3 (109646628), eno1b (109638646), 109643475, eno1a (109630876); enolase 4: eno4 (109631528).
(10) Phosphoenolpyruvate => Pyruvate. ATP + Pyruvate <=> ADP + Phosphoenolpyruvate (R00200, EC 2.7.1.40). Catalysed by pyruvate kinase: pklr (109633049), pkmb (109624706), pkma (109625012).

## Gluconeogenesis, oxaloacetate => fructose-6P (module M00003, complete in this genome)
(1) Oxaloacetate => Phosphoenolpyruvate. GTP + Oxaloacetate <=> GDP + Phosphoenolpyruvate + CO2 (R00431, EC 4.1.1.32). Catalysed by phosphoenolpyruvate carboxykinase (GTP): pck2 (109629738), pck1 (109647304). Alternatively: ITP + Oxaloacetate <=> IDP + Phosphoenolpyruvate + CO2 (R00726, EC 4.1.1.32). Catalysed by phosphoenolpyruvate carboxykinase (GTP): pck2, pck1.
(2) Phosphoenolpyruvate <=> 2-Phospho-D-glycerate. Reaction R00658 (109641590, eno3, eno1b, 109643475, eno1a, eno4), as in step 9 of module M00001.
(3) 2-Phospho-D-glycerate <=> 3-Phospho-D-glycerate. Reaction R01518 (pgam1b, 109630772, pgam2, bpgm), as in step 8 of module M00001.
(4) 3-Phospho-D-glycerate <=> 3-Phospho-D-glyceroyl phosphate. Reaction R01512 (pgk1), as in step 7 of module M00001.
(5) 3-Phospho-D-glyceroyl phosphate <=> D-Glyceraldehyde 3-phosphate. Reaction R01061 (109645472, gapdh, 109648140, gapdhs), as in step 6 of module M00001.
(6) D-Glyceraldehyde 3-phosphate <=> Glycerone phosphate. Reaction R01015 (109641592, tpi1b), as in step 5 of module M00001.
(7) Glycerone phosphate + D-Glyceraldehyde 3-phosphate <=> D-Fructose 1,6-bisphosphate. Reaction R01068 (109640386, aldob, aldoca, aldocb, 109644069), as in step 4 of module M00001.
(8) D-Fructose 1,6-bisphosphate => D-Fructose 6-phosphate. D-Fructose 1,6-bisphosphate + H2O <=> D-Fructose 6-phosphate + Orthophosphate (R00762, EC 3.1.3.11). Catalysed by fructose-1,6-bisphosphatase I: fbp2 (109641222), 109641226, fbp1b (109626237).

## Pyruvate oxidation, pyruvate => acetyl-CoA (module M00307, complete in this genome)
(1) Pyruvate + Thiamin diphosphate => 2-(alpha-Hydroxyethyl)thiamine diphosphate. Pyruvate + Thiamin diphosphate <=> 2-(alpha-Hydroxyethyl)thiamine diphosphate + CO2 (R00014, EC 1.2.4.1). Catalysed by pyruvate dehydrogenase E1 component subunit alpha: pdha1b (109642377), pdha1a (109628595); pyruvate dehydrogenase E1 component subunit beta: pdhb (109635406).
(2) 2-(alpha-Hydroxyethyl)thiamine diphosphate + Enzyme N6-(lipoyl)lysine <=> [Dihydrolipoyllysine-residue acetyltransferase] S-acetyldihydrolipoyllysine + Thiamin diphosphate (R03270, EC 1.2.4.1). Catalysed by pyruvate dehydrogenase E1 component subunit alpha: pdha1b, pdha1a; pyruvate dehydrogenase E1 component subunit beta: pdhb.
(3) [Dihydrolipoyllysine-residue acetyltransferase] S-acetyldihydrolipoyllysine <=> Acetyl-CoA + Enzyme N6-(dihydrolipoyl)lysine. Acetyl-CoA + Enzyme N6-(dihydrolipoyl)lysine <=> CoA + [Dihydrolipoyllysine-residue acetyltransferase] S-acetyldihydrolipoyllysine (R02569, EC 2.3.1.12). Catalysed by pyruvate dehydrogenase E2 component (dihydrolipoyllysine-residue acetyltransferase): dlat (109628829).
  Alternative to steps 1-3: Pyruvate => Acetyl-CoA. Pyruvate + CoA + NAD+ <=> Acetyl-CoA + CO2 + NADH + H+ (R00209, EC 1.2.1.104). Catalysed by pyruvate dehydrogenase E1 component subunit alpha: pdha1b, pdha1a; pyruvate dehydrogenase E1 component subunit beta: pdhb; dihydrolipoyl dehydrogenase: dldh (109624529); pyruvate dehydrogenase E2 component (dihydrolipoyllysine-residue acetyltransferase): dlat.
(4) Enzyme N6-(dihydrolipoyl)lysine <=> Enzyme N6-(lipoyl)lysine. Enzyme N6-(dihydrolipoyl)lysine + NAD+ <=> Enzyme N6-(lipoyl)lysine + NADH + H+ (R07618, EC 1.8.1.4). Catalysed by dihydrolipoyl dehydrogenase: dldh.

## Further reactions
  alpha-D-Glucose <=> beta-D-Glucose (R01602, EC 5.1.3.3). Catalysed by aldose 1-epimerase: galm (109639864).
  beta-D-Glucose => beta-D-Glucose 6-phosphate. ATP + beta-D-Glucose <=> ADP + beta-D-Glucose 6-phosphate (R01600, EC 2.7.1.1, 2.7.1.2). Catalysed by hexokinase: 109641845, 109631051, hk2, hk1, 109644131, 109636918; glucokinase: gck.
  beta-D-Glucose <=> beta-D-Glucose 6-phosphate. beta-D-Glucose + ADP <=> beta-D-Glucose 6-phosphate + AMP (R09086, EC 2.7.1.147). Catalysed by ADP-dependent glucokinase: adpgk, adpgk2.
  alpha-D-Glucose 6-phosphate => alpha-D-Glucose. alpha-D-Glucose 6-phosphate + H2O <=> alpha-D-Glucose + Orthophosphate (R01788, EC 3.1.3.9). Catalysed by glucose-6-phosphatase: g6pc3 (109640646), g6pc2 (109631238), g6pc1a.2 (109644036), g6pc1a.1 (109644038).
  alpha-D-Glucose 6-phosphate <=> beta-D-Glucose 6-phosphate (R02739, EC 5.3.1.9). Catalysed by glucose-6-phosphate isomerase: gpia, gpib.
  alpha-D-Glucose 6-phosphate <=> beta-D-Fructose 6-phosphate (R02740, EC 5.3.1.9). Catalysed by glucose-6-phosphate isomerase: gpia, gpib.
  3-Phospho-D-glyceroyl phosphate <=> 2,3-Bisphospho-D-glycerate (R01662, EC 5.4.2.4). Catalysed by bisphosphoglycerate/phosphoglycerate mutase: bpgm.
  2,3-Bisphospho-D-glycerate <=> 3-Phospho-D-glycerate. 2,3-Bisphospho-D-glycerate + Protein histidine <=> 3-Phospho-D-glycerate + Protein N(tau)-phospho-L-histidine (R01516, EC 5.4.2.11). Catalysed by bisphosphoglycerate/phosphoglycerate mutase: bpgm.
  2,3-Bisphospho-D-glycerate => 2-Phospho-D-glycerate. 2,3-Bisphospho-D-glycerate + H2O <=> 2-Phospho-D-glycerate + Orthophosphate (R09532, EC 3.1.3.80). Catalysed by multiple inositol-polyphosphate phosphatase / 2,3-bisphosphoglycerate 3-phosphatase: 109632753.
  Acetate => Acetyl-CoA. ATP + Acetate + CoA <=> AMP + Diphosphate + Acetyl-CoA (R00235, EC 6.2.1.1). Catalysed by acetyl-CoA synthetase: 109635727, acss2l (109637972), 109636181.
  Acetaldehyde <=> Acetate. Acetaldehyde + NAD+ + H2O <=> Acetate + NADH + H+ (R00710, EC 1.2.1.3). Catalysed by aldehyde dehydrogenase (NAD+): aldh16a1 (109644867), aldh2 (109632237), 109640120, aldh3a2b (109635840), 109640111; aldehyde dehydrogenase family 9 member A1: aldh9a1a.1 (109625726), aldh9a1b (109643918); aldehyde dehydrogenase family 7 member A1: aldh7a1 (109625620).
  Acetaldehyde <=> Acetate. Acetaldehyde + NADP+ + H2O <=> Acetate + NADPH + H+ (R00711, EC 1.2.1.5). Catalysed by aldehyde dehydrogenase (NAD(P)+): aldh3b4 (109638218), aldh3b1 (109642851), 109641949.
  (S)-Lactate <=> Pyruvate. (S)-Lactate + NAD+ <=> Pyruvate + NADH + H+ (R00703, EC 1.1.1.27). Catalysed by L-lactate dehydrogenase: ldhbb (109647761), ldhba (109637462), ldha (109638975).
  Ethanol <=> Acetaldehyde. Ethanol + NADP+ <=> Acetaldehyde + NADPH + H+ (R00746, EC 1.1.1.2). Catalysed by alcohol dehydrogenase (NADP+): akr1a1b (109625235), akr1a1a (109638162).
  Ethanol <=> Acetaldehyde. Ethanol + NAD+ <=> Acetaldehyde + NADH + H+ (R00754, EC 1.1.1.1). Catalysed by S-(hydroxymethyl)glutathione dehydrogenase / alcohol dehydrogenase: 109627864, 109628007, 109626024, 109626035.
  D-Glucose 1-phosphate <=> alpha-D-Glucose 6-phosphate (R00959, EC 5.4.2.2). Catalysed by phosphoglucomutase: pgm1 (109636678), 109637714; phosphoglucomutase / phosphopentomutase: pgm2 (109638416).

## Compounds on the reference map, across all species
Pyruvate; Acetyl-CoA; D-Glucose; Acetate; Oxaloacetate; Thiamin diphosphate; Phosphoenolpyruvate; Acetaldehyde; D-Fructose 6-phosphate; D-Glucose 1-phosphate; Glycerone phosphate; D-Glyceraldehyde 3-phosphate; (S)-Lactate; 3-Phospho-D-glycerate; beta-D-Glucose; 3-Phospho-D-glyceroyl phosphate; alpha-D-Glucose; D-Fructose 1,6-bisphosphate; Ethanol; 2-Phospho-D-glycerate; alpha-D-Glucose 6-phosphate; 2,3-Bisphospho-D-glycerate; beta-D-Glucose 6-phosphate; Salicin; 2-(alpha-Hydroxyethyl)thiamine diphosphate; Arbutin; Arbutin 6-phosphate; Salicin 6-phosphate; Enzyme N6-(lipoyl)lysine; Enzyme N6-(dihydrolipoyl)lysine; [Dihydrolipoyllysine-residue acetyltransferase] S-acetyldihydrolipoyllysine

## Modules complete in this genome
  Glycolysis, core module involving three-carbon compounds (M00002)
  Gluconeogenesis, oxaloacetate => fructose-6P (M00003)
  Glycolysis (Embden-Meyerhof pathway), glucose => pyruvate (M00001)
  Pyruvate oxidation, pyruvate => acetyl-CoA (M00307)

## Related pathways
  Citrate cycle (TCA cycle); Pentose phosphate pathway; Starch and sucrose metabolism; Pyruvate metabolism; Propanoate metabolism
